Monobactam biosynthesis - Xenorhabdus budapestensis
KEGG pathway xbu00261
Organism: Xenorhabdus budapestensis (Prokaryotes > Bacteria > Enterobacteria > Xenorhabdus)
The steps and any description are KEGG's general ones. This genome's genes are matched to them by orthology.
Class: Metabolism > Biosynthesis of other secondary metabolites

Monobactams are beta-lactam antibiotics containing a monocyclic beta-lactam nucleus, which is structurally different from penicillin and cephalosporin core structures with another fused ring. This diagram shows biosynthesis of nocardicin A, a naturally occurring monobactam, via the pentapeptide formed by condensation of L-4-hydroxyphenylglycine (L-pHPG), L-arginine and L-serine. Other naturally occurring monobactams are also shown but the biosynthetic pathway is not yet fully characterized. Sulfazecin and other 3-aminomonobactamic acid derivatives are derived from serine or threonine, and tabtoxinine-beta-lactam is a phytotoxin. Aztreonam, a synthetic monobactam originally isolated as SQ 26,180 from Chromobacterium violaceum, is the first clinically used monobactam.

Reactions
- L-4-Hydroxyphenylglycine + L-Arginine + L-Serine => Nocardicin G. 5 ATP + 3 L-4-Hydroxyphenylglycine + L-Arginine + L-Serine + H2O <=> 5 AMP + 5 Diphosphate + Nocardicin G + L-4-Hydroxyphenylglycyl-L-arginine (R10880). Catalysed by MbtH protein: HGO23_01770.
- L-Aspartate => 4-Phospho-L-aspartate. ATP + L-Aspartate <=> ADP + 4-Phospho-L-aspartate (R00480, EC 2.7.2.4). Catalysed by aspartate kinase: lysC (HGO23_05635); bifunctional aspartokinase / homoserine dehydrogenase 1: thrA (HGO23_03485); bifunctional aspartokinase / homoserine dehydrogenase 2: HGO23_18775.
- Sulfate => Adenylyl sulfate. ATP + Sulfate <=> Diphosphate + Adenylyl sulfate (R00529, EC 2.7.7.4). Catalysed by sulfate adenylyltransferase subunit 1: cysN (HGO23_16435); sulfate adenylyltransferase subunit 2: cysD (HGO23_16440).
- Pyruvate + L-Aspartate 4-semialdehyde => (2S,4S)-4-Hydroxy-2,3,4,5-tetrahydrodipicolinate. L-Aspartate 4-semialdehyde + Pyruvate <=> (2S,4S)-4-Hydroxy-2,3,4,5-tetrahydrodipicolinate + H2O (R10147, EC 4.3.3.7). Catalysed by 4-hydroxy-tetrahydrodipicolinate synthase: dapA (HGO23_08650).
- (2S,4S)-4-Hydroxy-2,3,4,5-tetrahydrodipicolinate => 2,3,4,5-Tetrahydrodipicolinate. 2,3,4,5-Tetrahydrodipicolinate + NAD+ + H2O <=> (2S,4S)-4-Hydroxy-2,3,4,5-tetrahydrodipicolinate + NADH + H+ (R04198, EC 1.17.1.8). Catalysed by 4-hydroxy-tetrahydrodipicolinate reductase: dapB (HGO23_03290).
- (2S,4S)-4-Hydroxy-2,3,4,5-tetrahydrodipicolinate => 2,3,4,5-Tetrahydrodipicolinate. 2,3,4,5-Tetrahydrodipicolinate + NADP+ + H2O <=> (2S,4S)-4-Hydroxy-2,3,4,5-tetrahydrodipicolinate + NADPH + H+ (R04199, EC 1.17.1.8). Catalysed by 4-hydroxy-tetrahydrodipicolinate reductase: dapB.

Other genes on the map
- asd (HGO23_00040): aspartate-semialdehyde dehydrogenase [K00133; EC 1.2.1.11]
